Reactions with no subsystem in Bacillus patagoniensis DSM 16117
Subsystem of EMBL GEMs Bacillus patagoniensis DSM 16117, a genome-scale metabolic model of Bacillus patagoniensis DSM 16117. It holds 20 reactions and 19 genes.

1. Alcohol dehydrogenase (propanol), EC 1.1.1.202
   NAD+ + 1-Propanol ⇌ H+ + NADH + Propanal  (cytosol)
   Genes: WP_078393525.1

2. Cystathionine b synthase
   L-Homocysteine + L-Serine → H2O + L Cystathionine  (cytosol)
   Genes: WP_078391036.1

3. Cystathionine g lyase
   H2O + L Cystathionine → 2-Oxobutanoate + L-Cysteine + Ammonium  (cytosol)
   Genes: WP_078391037.1

4. Cysteine lyase (nadph)
   L-Cysteine + H+ + NADPH → L-Alanine + Hydrogen sulfide + NADP+  (cytosol)
   Genes: WP_078393251.1

5. Biomass reaction
   0.000215957 10-Formyltetrahydrofolate + 0.497466 L-Alanine + 0.000215957 S-Adenosyl-L-methionine + 0.286451 L-Arginine + 0.233442 L-Asparagine + 0.233442 L-Aspartate + 52.4155 ATP + 0.00504062 Calcium + 0.00504062 Chloride + 0.000557809 CoA + 9.68419e-05 Co2+ + 0.129292 CTP + 0.000686609 Cu2+ + 0.0886878 L-Cysteine + 0.0253397 DATP + 0.0261638 DCTP + 0.0261638 DGTP + 0.0253397 DTTP + 0.000215957 FAD + 0.00650293 Fe2+ + 0.00756142 Fe3+ + 0.254849 L-Glutamine + 0.254849 L-Glutamate + 0.59329 Glycine + 0.208303 GTP + 47.0666 H2O + 0.0917461 L-Histidine + 0.281354 L-Isoleucine + 0.189029 Potassium + 0.436303 L-Leucine + 0.332324 L-Lysine + 0.148832 L-Methionine + 0.00840103 Magnesium + 0.000215957 5,10-Methylenetetrahydrofolate + 0.000669178 Mn2+ + 9.68419e-05 Menaquinol 8 + 0.00177318 NAD+ + 0.000432883 NADP+ + 0.179414 L-Phenylalanine + 0.214074 L-Proline + 0.000215957 Pyridoxal 5'-phosphate + 0.000215957 Riboflavin + 0.208977 L-Serine + 0.004201 Sulfate + 0.000215957 5,6,7,8-Tetrahydrofolate + 0.000215957 Thiamine diphosphate + 0.245675 L-Threonine + 0.0550478 L-Tryptophan + 0.133541 L-Tyrosine + 0.0968419 Undecaprenyl-diphospho-N-acetylmuramoyl-(N-acetylglucosamine)-L-ala-D-glu-meso-2,6-diaminopimeloyl-D-ala-D-ala + 0.139553 UTP + 0.409798 L-Valine + 0.000330231 Zinc → 52.2462 ADP + 52.2462 H+ + 52.242 Phosphate + 0.749462 Diphosphate  (cytosol)

6. SCYSSL
   2 Reduced glutathione + S-Sulfo-L-cysteine ⇌ L-Cysteine + Oxidized glutathione + H+ + Sulfite  (cytosol)

7. O succinylhomoserine lyase  L cysteine
   L-Cysteine + O-Succinyl-L-homoserine → H+ + Succinate + L Cystathionine  (cytosol)
   Genes: WP_078391193.1

8. 3 hydroxyacyl CoA dehydratase  3 hydroxydodecanoyl CoA
   (S)-3-Hydroxydodecanoyl-CoA ⇌ H2O + Trans Dodec 2 enoyl CoA  (cytosol)
   Genes: WP_078391871.1 or WP_078395316.1

9. NAD(P)H-flavin oxidoreductase, EC 1.5.1.39
   Reduced FMN + NADP+ → FMN + H+ + NADPH  (cytosol)
   Genes: WP_078394437.1

10. Glutathione peroxidase
   Oxidized glutathione + 2 H2O ⇌ 2 Reduced glutathione + Hydrogen peroxide  (extracellular space)
   Genes: WP_078395155.1

11. 3 hydroxyacyl CoA dehydrogenase  acetoacetyl CoA
   Acetoacetyl-CoA + H+ + NADH ⇌ NAD+ + S 3 Hydroxybutyryl CoA  (cytosol)
   Genes: WP_078392164.1 or WP_078393043.1

12. 3 hydroxyacyl CoA dehydratase  3 hydroxybutanoyl CoA
   S 3 Hydroxybutyryl CoA ⇌ Crotonoyl-CoA + H2O  (cytosol)
   Genes: WP_078391871.1 or WP_078395316.1

13. IMP cyclohydrolase, EC 3.5.4.10
   5-Formamido-1-(5-phospho-D-ribosyl)imidazole-4-carboxamide → H2O + IMP  (cytosol)
   Genes: WP_078394277.1

14. Methylmalonate semialdehyde dehydrogenase
   CoA + NAD+ + 2R 2 Methyl 3 oxopropanoate → CO2 + NADH + Propanoyl-CoA  (cytosol)
   Genes: WP_078391256.1

15. Nicotinate phosphoribosyltransferase
   Nicotinate D-ribonucleotide + Diphosphate ⇌ H+ + Nicotinate + 5-Phospho-alpha-D-ribose 1-diphosphate  (cytosol)
   Genes: WP_078395613.1

16. OP4ENH3, EC 4.2.1.80
   H2O + 2-Oxopent-4-enoate → 4-Hydroxy-2-oxopentanoate  (cytosol)
   Genes: WP_078392570.1

17. HOPNTAL3, EC 4.1.3.39
   4-Hydroxy-2-oxopentanoate → Acetaldehyde + Pyruvate  (cytosol)
   Genes: WP_078393880.1

18. Pyruvate synthase
   CoA + Pyruvate + Ferredoxin (oxidized form 4:2) ⇌ Acetyl-CoA + CO2 + H+ + Ferredoxin (reduced form 4:2)  (cytosol)

19. Phosphoglycerate kinase
   3-Phospho-D-glyceroyl phosphate + ADP ⇌ 3-Phospho-D-glycerate + ATP  (cytosol)
   Genes: WP_078392182.1

20. Phosphoglycerate mutase, EC 5.4.2.12
   3-Phospho-D-glycerate ⇌ D-Glycerate 2-phosphate  (cytosol)
   Genes: WP_078392180.1 or WP_078395217.1